Organism: Miscanthus sinensis
Source: MapMan bin assignment (PLAZA 5.0)

Genes assigned to this bin (2):
- Misin11G136300
- Misin12G142700

MapMan bin: Coenzyme metabolism > phylloquinone biosynthesis > 2-phytyl-1,4-naphthoquinone methyltransferase (MenG)
Identifier: 7.14.8
Parent bin: Coenzyme metabolism > phylloquinone biosynthesis
